One subsystem of Gut microbiome atlas model msp_0767, a genome-scale metabolic model of unclassified Tyzzerella (metagenomic species pangenome msp_0767): 4 reactions.
The model file names no subsystems; reactions are grouped by the subsystem or pathway that their identifiers have in BiGG, VMH, KEGG or MetaCyc, so a group may be only a fragment of its pathway.

1. Phosphoenolpyruvate 2,3-phosphonomutase, EC 5.4.2.9
   Phosphoenolpyruvate → H+ + 3-Phosphonopyruvate  (cytosol)

2. CTP:choline-phosphate cytidylyltransferase, EC 2.7.7.15
   CTP + H+ + 2-Trimethylaminoethylphosphonate ⇌ PPi + CMP-2-trimethylaminoethylphosphonate  (cytosol)

3. (2-Aminoethyl)phosphonate:pyruvate aminotransferase, EC 2.6.1.37
   Pyruvate + Ciliatine ⇌ L-Alanine + Phosphonoacetaldehyde  (cytosol)

4. acetyl-CoA:demethylphosphinothricin N-acetyltransferase, EC 2.3.1.-, 2.3.1.183
   Acetyl-CoA + Demethylphosphinothricin ⇌ CoA + N-Adpt  (cytosol)

Subsystem: Phosphonate and phosphinate metabolism